Spermidine biosynthesis in Enterovirga rhinocerotis

Class: Amine and polyamine biosynthesis. Proteins placed by automatic annotation (unreviewed entries).

Sub-pathway: spermidine from putrescine
Step 1 of 1: spermidine synthase (EC 2.5.1.16). Genes: speE (EV668_2793, A0A4R7C0Q6)
  S-adenosyl 3-(methylsulfanyl)propylamine + putrescine = S-methyl-5'-thioadenosine + spermidine + H(+) [RHEA:12721]
